ecModel_batch (Yeast-Species-GEMs, ec_Tetrapisispora_blattae_GEM): Biosynthesis of secondary metabolites (part 1 of 5)
Organism: Henningerozyma blattae
780 reactions and 260 genes.

reaction | equation | compartment | EC | gene rule | PMID
2-dehydropantoate 2-reductase | 2-dehydropantoate + H+ + NADPH -> (R)-pantoate + NADP(+) | cytoplasm | 1.1.1.169 | PAN5 | -
pantothenate synthase | (R)-pantoate + ATP + beta-alanine -> (R)-pantothenate + AMP + diphosphate + H+ | cytoplasm | 6.3.2.1 | PAN6 | -
aldehyde dehydrogenase (acetaldehyde, NADP) | acetaldehyde + H2O + NADP(+) -> acetate + 2 H+ + NADPH | cytoplasm | 1.2.1.4 | ALD6 | -
acetyl-CoA synthetase (No1) | acetate + ATP + CoA + 4.1708e-06 prot_I2H7P1 -> acetyl-CoA + AMP + diphosphate | cytoplasm | - | ACS1 | -
2-isopropylmalate synthase | 3-methyl-2-oxobutanoate + acetyl-CoA + H2O -> 2-isopropylmalate + CoA + H+ | cytoplasm | 2.3.3.13 | LEU4 or LEU9 | -
2-isopropylmalate hydratase (reversible) (No1) | 2-isopropylmalate + 2.9965e-05 prot_I2GX39 -> 2-isopropylmaleic acid + H2O | cytoplasm | - | LEU1 | -
2-isopropylmalate hydratase (No1) | 2-isopropylmaleic acid + H2O + 2.9965e-05 prot_I2GX39 -> 2-isopropylmalate | cytoplasm | - | LEU1 | -
3-isopropylmalate dehydratase (reversible) (No1) | 2-isopropylmaleic acid + H2O + 2.9965e-05 prot_I2GX39 -> (2R,3S)-3-isopropylmalate | cytoplasm | - | LEU1 | -
3-isopropylmalate dehydrogenase | (2R,3S)-3-isopropylmalate + NAD -> (2S)-2-isopropyl-3-oxosuccinate + H+ + NADH | cytoplasm | 1.1.1.85 | LEU2 | -
2-oxo-4-methyl-3-carboxypentanoate decarboxylation | (2S)-2-isopropyl-3-oxosuccinate + H+ -> 4-methyl-2-oxopentanoate + CO2 | cytoplasm | 2.6.1.42 | BAT2 | -
4-methyl-2-oxopentanoate decarboxylase | 4-methyl-2-oxopentanoate + H+ -> 3-methylbutanal + CO2 | cytoplasm | 4.1.1.- | THI3 | -
aldehyde dehydrogenase (isoamyl alcohol, NADP) | 3-methylbutanal + H+ + NADPH -> isoamylol + NADP(+) | cytoplasm | 1.1.1.2 | ADH7 or ADH6 | -
aldehyde dehydrogenase (indole-3-acetaldehyde, NADP) | H2O + indol-3-ylacetaldehyde + NADP(+) -> 2 H+ + indole-3-acetate + NADPH | cytoplasm | 1.2.1.4 | ALD6 | -
isocitrate dehydrogenase (NADP) | isocitrate + NADP(+) -> 2-oxoglutarate + CO2 + NADPH | cytoplasm | 1.1.1.42 | IDP2 | -
glutamate synthase (NADH2) | 2-oxoglutarate + H+ + L-glutamine + NADH -> 2 L-glutamate + NAD | cytoplasm | 1.4.1.14 | GLT1 | -
2-aminoadipate transaminase | 2-oxoadipic acid + L-glutamate -> 2-oxoglutarate + L-2-aminoadipate | cytoplasm | 2.6.1.39, 2.6.1.57, 2.6.1.7 | YER152C | -
isoleucine transaminase | 2-oxoglutarate + L-isoleucine -> (S)-3-methyl-2-oxopentanoate + L-glutamate | cytoplasm | 2.6.1.42 | BAT2 | -
3-methyl-2-oxopentanoate decarboxylase | (S)-3-methyl-2-oxopentanoate + H+ -> 2-methylbutanal + CO2 | cytoplasm | 4.1.1.-, 4.1.1.1, 4.1.1.43, 4.1.1.74 | THI3 or PDC6 or PDC1 or PDC5 | -
aldehyde dehydrogenase (2-methylbutanol, NADP) | 2-methylbutanal + H+ + NADPH -> 2-methylbutanol + NADP(+) | cytoplasm | 1.1.1.-, 1.1.1.2 | ADH7 or YPR1 or ADH6 | -
glucose 6-phosphate dehydrogenase (No1) | D-glucose 6-phosphate + NADP(+) + 4.8648e-07 prot_I2H6G2 -> 6-O-phosphono-D-glucono-1,5-lactone + H+ + NADPH | cytoplasm | - | ZWF1 | -
6-phosphogluconolactonase | 6-O-phosphono-D-glucono-1,5-lactone + H2O -> 6-phospho-D-gluconate + H+ | cytoplasm | 3.1.1.31 | SOL4 or SOL3 | -
phosphogluconate dehydrogenase (No1) | 6-phospho-D-gluconate + NADP(+) + 3.8052e-06 prot_I2H258 -> CO2 + D-ribulose 5-phosphate + NADPH | cytoplasm | - | GND2 | -
ribose-5-phosphate isomerase | D-ribulose 5-phosphate -> ribose-5-phosphate | cytoplasm | 5.3.1.6 | RKI1 | -
phosphoribosylpyrophosphate synthetase | ATP + ribose-5-phosphate -> AMP + H+ + PRPP | cytoplasm | 2.7.6.1 | (PRS1 and PRS2) or (PRS1 and PRS3) or (PRS1 and PRS4) or (PRS2 and PRS5) or (PRS4 and PRS5) | -
anthranilate phosphoribosyltransferase | anthranilate + PRPP -> diphosphate + N-(5-phospho-beta-D-ribosyl)anthranilate | cytoplasm | 2.4.2.18 | TRP4 | -
phosphoribosylanthranilate isomerase | N-(5-phospho-beta-D-ribosyl)anthranilate -> 1-(2-carboxyphenylamino)-1-deoxy-D-ribulose 5-phosphate | cytoplasm | 5.3.1.24 | TRP1 | -
indole-3-glycerol-phosphate synthase | 1-(2-carboxyphenylamino)-1-deoxy-D-ribulose 5-phosphate + H+ -> 1-C-(indol-3-yl)glycerol 3-phosphate + CO2 + H2O | cytoplasm | 4.1.1.48, 4.1.3.27 | TRP3 | -
tryptophan synthase (indoleglycerol phosphate) (No1) | 1-C-(indol-3-yl)glycerol 3-phosphate + L-serine + 0.012456 prot_I2GX34 -> glyceraldehyde 3-phosphate + H2O + L-tryptophan | cytoplasm | - | TRP5 | -
glyceraldehyde-3-phosphate dehydrogenase (No1) | glyceraldehyde 3-phosphate + NAD + phosphate + 9.5785e-06 prot_I2H827 -> 1,3-bisphospho-D-glycerate + H+ + NADH | cytoplasm | - | - | -
diphosphoglyceromutase (No1) | 1,3-bisphospho-D-glycerate + 5.2411e-07 prot_I2H153 -> 2,3-bisphospho-D-glyceric acid + H+ | cytoplasm | - | GPM1 | -
diphosphoglyceromutase (reversible) (No1) | 2,3-bisphospho-D-glyceric acid + H+ + 5.2411e-07 prot_I2H153 -> 1,3-bisphospho-D-glycerate | cytoplasm | - | GPM1 | -
phosphoglycerate kinase (No1) | 1,3-bisphospho-D-glycerate + ADP + 2.8842e-07 prot_I2H3I0 -> 3-phosphonato-D-glycerate(3-) + ATP | cytoplasm | - | PGK1 | -
phosphoglycerate mutase (arm) | 3-phosphonato-D-glycerate(3-) -> pmet_r_0893 | cytoplasm | - | YOR283W or GPM1 | -
phosphoglycerate mutase (No1) | pmet_r_0893 + 5.2411e-07 prot_I2H2L0 -> 2-phospho-D-glyceric acid | cytoplasm | - | YOR283W | -
enolase | 2-phospho-D-glyceric acid -> H2O + phosphoenolpyruvate | cytoplasm | 4.2.1.11 | ERR2 or ENO1 or ENO2 or ERR3 or ERR1 | -
enolase (reversible) | H2O + phosphoenolpyruvate -> 2-phospho-D-glyceric acid | cytoplasm | 4.2.1.11 | ERR2 or ENO1 or ENO2 or ERR3 or ERR1 | -
phosphoglycerate mutase (reversible) (arm) | 2-phospho-D-glyceric acid -> pmet_r_0893_REV | cytoplasm | - | YOR283W or GPM1 | -
phosphoglycerate mutase (reversible) (No1) | 5.2411e-07 prot_I2H2L0 + pmet_r_0893_REV -> 3-phosphonato-D-glycerate(3-) | cytoplasm | - | YOR283W | -
phosphoglycerate kinase (reversible) (No1) | 3-phosphonato-D-glycerate(3-) + ATP + 7.8468e-07 prot_I2H3I0 -> 1,3-bisphospho-D-glycerate + ADP | cytoplasm | - | PGK1 | -
glyceraldehyde-3-phosphate dehydrogenase (reversible) (No1) | 1,3-bisphospho-D-glycerate + H+ + NADH + 3.7742e-06 prot_I2H827 -> glyceraldehyde 3-phosphate + NAD + phosphate | cytoplasm | - | - | -
transaldolase (No1) | glyceraldehyde 3-phosphate + sedoheptulose 7-phosphate + 1.213e-05 prot_I2GWX7 -> D-erythrose 4-phosphate + D-fructose 6-phosphate | cytoplasm | - | TAL1 | -
3-deoxy-D-arabino-heptulosonate 7-phosphate synthetase (arm) | D-erythrose 4-phosphate + H2O + phosphoenolpyruvate -> pmet_r_0042 | cytoplasm | - | ARO4 or ARO3 | -
3-deoxy-D-arabino-heptulosonate 7-phosphate synthetase (No1) | 2.3742e-05 prot_I2GV31 + pmet_r_0042 -> 7-phospho-2-dehydro-3-deoxy-D-arabino-heptonic acid + phosphate | cytoplasm | - | ARO4 | -
3-dehydroquinate synthase (No1) | 7-phospho-2-dehydro-3-deoxy-D-arabino-heptonic acid + 2.2222e-06 prot_I2H3E8 -> 3-dehydroquinate + phosphate | cytoplasm | - | ARO1 | -
3-dehydroquinate dehydratase (No1) | 3-dehydroquinate + 2.2222e-06 prot_I2H3E8 -> 3-dehydroshikimate + H2O | cytoplasm | - | ARO1 | -
shikimate dehydrogenase (No1) | 3-dehydroshikimate + H+ + NADPH + 2.898e-06 prot_I2H3E8 -> NADP(+) + shikimate | cytoplasm | - | ARO1 | -
prephenate dehydrogenase (NADP) (No1) | NADP(+) + prephenate + 1.0562e-05 prot_I2H504 -> 3-(4-hydroxyphenyl)pyruvate + CO2 + NADPH | cytoplasm | - | TYR1 | -
tyrosine transaminase | 3-(4-hydroxyphenyl)pyruvate + L-alanine -> L-tyrosine + pyruvate | cytoplasm | 2.6.1.57, 2.6.1.7 | ARO9 | -
tyrosine transaminase (reversible) | L-tyrosine + pyruvate -> 3-(4-hydroxyphenyl)pyruvate + L-alanine | cytoplasm | 2.6.1.57, 2.6.1.7 | ARO9 | -
alanine glyoxylate aminotransferase | glyoxylate + L-alanine -> L-glycine + pyruvate | cytoplasm | 2.6.1.44 | AGX1 | -
phosphoribosylglycinamidine synthetase | 5-phosphoribosylamine + ATP + L-glycine -> 5-phospho-ribosyl-glycineamide + ADP + H+ + phosphate | cytoplasm | 6.3.3.1, 6.3.4.13 | ADE5,7 | -
glycinamide ribotide transformylase | 10-formyl-THF + 5-phospho-ribosyl-glycineamide -> 5'-phosphoribosyl-N-formylglycineamide + H+ + THF | cytoplasm | 2.1.2.2 | ADE8 | -
5'-phosphoribosylformyl glycinamidine synthetase | 5'-phosphoribosyl-N-formylglycineamide + ATP + H2O + L-glutamine -> 5'-phosphoribosyl-N-formylglycineamidine + ADP + H+ + L-glutamate + phosphate | cytoplasm | 6.3.5.3 | ADE6 | -
phopshoribosylaminoimidazole synthetase | 5'-phosphoribosyl-N-formylglycineamidine + ATP -> 5'-phosphoribosyl-5-aminoimidazole + ADP + 2 H+ + phosphate | cytoplasm | 6.3.3.1, 6.3.4.13 | ADE5,7 | -
phosphoribosylaminoimidazole-carboxylase (No1) | 5'-phosphoribosyl-5-aminoimidazole + ATP + CO2 + H2O + 6.9444e-06 prot_I2GVB5 -> ADP + H+ + phosphate + phosphoribosyl-carboxy-aminoimidazole | cytoplasm | - | ADE2 | -
phosphoribosyl amino imidazolesuccinocarbozamide synthetase | ATP + L-aspartate + phosphoribosyl-carboxy-aminoimidazole -> 5'-phosphoribosyl-4-(N-succinocarboxamide)-5-aminoimidazole + ADP + H+ + phosphate | cytoplasm | 6.3.2.6 | ADE1 | -
adenylosuccinate lyase (AICAR) (No1) | 5'-phosphoribosyl-4-(N-succinocarboxamide)-5-aminoimidazole + 0.00015964 prot_I2GWW9 -> AICAR + fumarate | cytoplasm | - | ADE13 | -
phosphoribosylaminoimidazolecarboxamide formyltransferase | 10-formyl-THF + AICAR -> phosphoribosyl-formamido-carboxamide + THF | cytoplasm | 2.1.2.3, 3.5.4.10 | ADE16 or ADE17 | -
inosine monophosphate cyclohydrolase | phosphoribosyl-formamido-carboxamide -> H2O + IMP | cytoplasm | 2.1.2.3, 3.5.4.10 | ADE16 or ADE17 | -
inosine monophosphate cyclohydrolase (reversible) | H2O + IMP -> phosphoribosyl-formamido-carboxamide | cytoplasm | 2.1.2.3, 3.5.4.10 | ADE16 or ADE17 | -
phosphoribosylaminoimidazolecarboxamide formyltransferase (reversible) | phosphoribosyl-formamido-carboxamide + THF -> 10-formyl-THF + AICAR | cytoplasm | 2.1.2.3, 3.5.4.10 | ADE16 or ADE17 | -
IMP dehydrogenase (No1) | H2O + IMP + NAD + 0.0092593 prot_I2H559 -> H+ + NADH + xanthosine-5-phosphate | cytoplasm | - | - | -
glycine hydroxymethyltransferase | L-serine + THF -> 5,10-methylenetetrahydrofolate + H2O + L-glycine | cytoplasm | 2.1.2.1 | SHM2 | -
glycine hydroxymethyltransferase (reversible) | 5,10-methylenetetrahydrofolate + H2O + L-glycine -> L-serine + THF | cytoplasm | 2.1.2.1 | SHM2 | -
L-serine deaminase | L-serine -> ammonium + pyruvate | cytoplasm | 4.3.1.17, 4.3.1.19 | CHA1 | -
pyruvate decarboxylase | H+ + pyruvate -> acetaldehyde + CO2 | cytoplasm | 4.1.1.-, 4.1.1.1, 4.1.1.43, 4.1.1.74 | PDC6 or PDC1 or PDC5 | -
acetaldehyde condensation | 2 acetaldehyde -> (R)-acetoin | cytoplasm | 4.1.1.-, 4.1.1.1, 4.1.1.43, 4.1.1.74 | PDC6 or PDC1 or PDC5 | -
pyruvate decarboxylase (acetoin-forming) | acetaldehyde + H+ + pyruvate -> (R)-acetoin + CO2 | cytoplasm | 4.1.1.-, 4.1.1.1, 4.1.1.43, 4.1.1.74 | PDC6 or PDC1 or PDC5 | -
alcohol dehydrogenase, (acetaldehyde to ethanol) | acetaldehyde + H+ + NADH -> ethanol + NAD | cytoplasm | 1.1.1.1 | ADH5 or ADH1 | -
alcohol dehydrogenase (ethanol to acetaldehyde) | ethanol + NAD -> acetaldehyde + H+ + NADH | cytoplasm | 1.1.1.1 | ADH2 | -
acetaldehyde dehydrogenase | acetaldehyde + H2O + NAD -> acetate + H+ + NADH | cytoplasm | 1.2.1.3 | HFD1 or ALD2 or ALD5 or ALD4 | -
phenylalanine transaminase | L-phenylalanine + pyruvate -> keto-phenylpyruvate + L-alanine | cytoplasm | 2.6.1.57, 2.6.1.7 | ARO9 | -
tryptophan transaminase | keto-phenylpyruvate + L-tryptophan -> indole-3-pyruvate + L-phenylalanine | cytoplasm | 2.6.1.57, 2.6.1.7 | ARO9 | -
indole-3-pyruvate decarboxylase | H+ + indole-3-pyruvate -> CO2 + indol-3-ylacetaldehyde | cytoplasm | 4.1.1.-, 4.1.1.1, 4.1.1.43, 4.1.1.74 | PDC6 or PDC1 or PDC5 | -
aldehyde dehydrogenase (tryptophol, NAD) (No1) | H+ + indol-3-ylacetaldehyde + NADH + 8.0515e-06 prot_I2H3Z8 -> NAD + tryptophol | cytoplasm | - | SFA1 | -
phenylalanine transaminase (reversible) | keto-phenylpyruvate + L-alanine -> L-phenylalanine + pyruvate | cytoplasm | 2.6.1.57, 2.6.1.7 | ARO9 | -
fumarase, cytoplasmic | fumarate + H2O -> (S)-malate | cytoplasm | 4.2.1.2 | FUM1 | -
malate dehydrogenase, cytoplasmic | (S)-malate + NAD -> H+ + NADH + oxaloacetate | cytoplasm | 1.1.1.37 | MDH2 | -
phosphoenolpyruvate carboxykinase | ATP + oxaloacetate -> ADP + CO2 + phosphoenolpyruvate | cytoplasm | 4.1.1.49 | PCK1 | -
3-phosphoshikimate 1-carboxyvinyltransferase (No1) | 3-phosphoshikimic acid + phosphoenolpyruvate + 8.2672e-06 prot_I2H3E8 -> 5-O-(1-carboxyvinyl)-3-phosphoshikimic acid + phosphate | cytoplasm | - | ARO1 | -
chorismate synthase (No1) | 5-O-(1-carboxyvinyl)-3-phosphoshikimic acid + 0.00031928 prot_I2GZH6 -> chorismate + phosphate | cytoplasm | - | ARO2 | -
anthranilate synthase | chorismate + L-glutamine -> anthranilate + H+ + L-glutamate + pyruvate | cytoplasm | 4.1.3.27 | TRP2 and TRP3 | -
glutamyl-tRNA synthetase | ATP + L-glutamate + tRNA(Glu) -> AMP + diphosphate + Glu-tRNA(Glu) | cytoplasm | 6.1.1.17 | GUS1 | -
saccharopine dehydrogenase (NADP, L-glutamate forming) | H+ + L-allysine + L-glutamate + NADPH -> H2O + L-saccharopine + NADP(+) | cytoplasm | 1.5.1.10 | LYS9 | -
saccharopine dehydrogenase (NAD, L-lysine forming) (No1) | H2O + L-saccharopine + NAD + 1.4775e-05 prot_I2H0L3 -> 2-oxoglutarate + H+ + L-lysine + NADH | cytoplasm | - | LYS1 | -
leucine transaminase | 2-oxoglutarate + L-leucine -> 4-methyl-2-oxopentanoate + L-glutamate | cytoplasm | 2.6.1.42 | BAT2 | -
leucine transaminase (reversible) | 4-methyl-2-oxopentanoate + L-glutamate -> 2-oxoglutarate + L-leucine | cytoplasm | 2.6.1.42 | BAT2 | -
valine transaminase | 2-oxoglutarate + L-valine -> 3-methyl-2-oxobutanoate + L-glutamate | cytoplasm | 2.6.1.42 | BAT2 | -
3-methyl-2-oxobutanoate decarboxylase | 3-methyl-2-oxobutanoate + H+ -> CO2 + isobutyraldehyde | cytoplasm | 4.1.1.-, 4.1.1.1, 4.1.1.43, 4.1.1.74 | PDC6 or PDC1 or PDC5 | -
aldehyde dehydrogenase (isobutyl alcohol, NADP) | H+ + isobutyraldehyde + NADPH -> isobutanol + NADP(+) | cytoplasm | 1.1.1.2 | ADH7 or ADH6 | -
aldehyde dehydrogenase (isobutyl alcohol, NAD) (No1) | H+ + isobutyraldehyde + NADH + 8.0515e-06 prot_I2H3Z8 -> isobutanol + NAD | cytoplasm | - | SFA1 | -
valine transaminase (reversible) | 3-methyl-2-oxobutanoate + L-glutamate -> 2-oxoglutarate + L-valine | cytoplasm | 2.6.1.42 | BAT2 | -
2-aminoadipate transaminase (reversible) | 2-oxoglutarate + L-2-aminoadipate -> 2-oxoadipic acid + L-glutamate | cytoplasm | 2.6.1.39, 2.6.1.57, 2.6.1.7 | YER152C | -
isoleucine transaminase (reversible) | (S)-3-methyl-2-oxopentanoate + L-glutamate -> 2-oxoglutarate + L-isoleucine | cytoplasm | 2.6.1.42 | BAT2 | -
isocitrate dehydrogenase (NADP) (reversible) | 2-oxoglutarate + CO2 + NADPH -> isocitrate + NADP(+) | cytoplasm | 1.1.1.42 | IDP2 | -
isocitrate lyase | isocitrate -> glyoxylate + succinate | cytoplasm | 4.1.3.1, 4.1.3.30 | ICL1 | -
malate synthase (No1) | acetyl-CoA + glyoxylate + H2O + 9.992e-06 prot_I2GXW6 -> (S)-malate + CoA + H+ | cytoplasm | - | MLS1 | -
fumarase, cytoplasmic (reversible) | (S)-malate -> fumarate + H2O | cytoplasm | 4.2.1.2 | FUM1 | -
argininosuccinate lyase (reversible) | fumarate + L-arginine -> (N(omega)-L-arginino)succinic acid | cytoplasm | 4.3.2.1 | ARG4 | -
argininosuccinate lyase | (N(omega)-L-arginino)succinic acid -> fumarate + L-arginine | cytoplasm | 4.3.2.1 | ARG4 | -
adenylosuccinate lyase (reversible) (No1) | AMP + fumarate + 0.00015964 prot_I2GWW9 -> adenylo-succinate | cytoplasm | - | ADE13 | -
adenylosuccinate lyase (No1) | adenylo-succinate + 0.00015964 prot_I2GWW9 -> AMP + fumarate | cytoplasm | - | ADE13 | -
arginase (No1) | H2O + L-arginine + 5.1728e-07 prot_I2GYR4 -> ornithine + urea | cytoplasm | - | CAR1 | -
ornithine carbamoyltransferase | carbamoyl phosphate + ornithine -> H+ + L-citrulline + phosphate | cytoplasm | 2.1.3.3 | ARG3 | -
argininosuccinate synthase | ATP + L-aspartate + L-citrulline -> (N(omega)-L-arginino)succinic acid + AMP + diphosphate + H+ | cytoplasm | 6.3.4.5 | ARG1 | -
argininosuccinate synthase (reversible) | (N(omega)-L-arginino)succinic acid + AMP + diphosphate + H+ -> ATP + L-aspartate + L-citrulline | cytoplasm | 6.3.4.5 | ARG1 | -
asparagine synthase (glutamine-hydrolysing) | ATP + H2O + L-aspartate + L-glutamine -> AMP + diphosphate + H+ + L-asparagine + L-glutamate | cytoplasm | 6.3.5.4 | ASN2 or ASN1 | -
L-asparaginase | H2O + L-asparagine -> ammonium + L-aspartate | cytoplasm | 3.5.1.1 | ASP1 | -
aspartate kinase (No1) | ATP + L-aspartate + 1.2237e-06 prot_I2H3G3 -> 4-phospho-L-aspartate + ADP | cytoplasm | - | HOM3 | -
aspartate-semialdehyde dehydrogenase | 4-phospho-L-aspartate + H+ + NADPH -> L-aspartate 4-semialdehyde + NADP(+) + phosphate | cytoplasm | 1.2.1.11 | HOM2 | -
homoserine dehydrogenase (NADH) (No1) | H+ + L-aspartate 4-semialdehyde + NADH + 1.2302e-05 prot_I2H587 -> L-homoserine + NAD | cytoplasm | - | HOM6 | -
homoserine kinase | ATP + L-homoserine -> ADP + H+ + O-phospho-L-homoserine | cytoplasm | 2.7.1.39 | THR1 | -
threonine synthase | H2O + O-phospho-L-homoserine -> L-threonine + phosphate | cytoplasm | 4.2.3.1 | THR4 | -
L-threonine deaminase | L-threonine -> 2-oxobutanoate + ammonium | cytoplasm | 4.3.1.17, 4.3.1.19 | CHA1 | -
threonine aldolase | L-threonine -> acetaldehyde + L-glycine | cytoplasm | 4.1.2.48 | GLY1 | -
homoserine dehydrogenase (NADP) (No1) | H+ + L-aspartate 4-semialdehyde + NADPH + 1.2302e-05 prot_I2H587 -> L-homoserine + NADP(+) | cytoplasm | - | HOM6 | -
aspartate transaminase (arm) | 2-oxoglutarate + L-aspartate -> pmet_r_0216 | cytoplasm | - | AAT2 or AAT1 | -
aspartate transaminase (No1) | pmet_r_0216 + 8.6266e-07 prot_I2H048 -> L-glutamate + oxaloacetate | cytoplasm | - | AAT2 | -
aspartate transaminase (reversible) (arm) | L-glutamate + oxaloacetate -> pmet_r_0216_REV | cytoplasm | - | AAT2 or AAT1 | -
aspartate transaminase (reversible) (No1) | 4.8393e-07 prot_I2H048 + pmet_r_0216_REV -> 2-oxoglutarate + L-aspartate | cytoplasm | - | AAT2 | -
L-erythro-4-hydroxyglutamate:2-oxoglutarate aminotransferase (No1) | 2-oxoglutarate + erythro-4-hydroxy-L-glutamic acid + 8.6266e-07 prot_I2H048 -> 4-hydroxy-2-oxoglutarate + L-glutamate | cytoplasm | - | AAT2 | -
ornithine transaminase (No1) | 2-oxoglutarate + ornithine + 6.4599e-05 prot_I2H705 -> L-glutamate + L-glutamic 5-semialdehyde | cytoplasm | - | CAR2 | -
aspartate transaminase (reversible) (No2) | 4.8393e-07 prot_I2H8S6 + pmet_r_0216_REV -> 2-oxoglutarate + L-aspartate | cytoplasm | - | AAT1 | -
malate dehydrogenase, cytoplasmic (reversible) | H+ + NADH + oxaloacetate -> (S)-malate + NAD | cytoplasm | 1.1.1.37 | MDH2 | -
aspartate transaminase (No2) | pmet_r_0216 + 8.6266e-07 prot_I2H8S6 -> L-glutamate + oxaloacetate | cytoplasm | - | AAT1 | -
ornithine decarboxylase | H+ + ornithine -> CO2 + putrescine | cytoplasm | 4.1.1.17 | SPE1 | -
cis-aconitate(3-) to isocitrate (reversible) | isocitrate -> cis-aconitate + H2O | cytoplasm | 4.2.1.3 | ACO1 | -
cis-aconitate(3-) to isocitrate | cis-aconitate + H2O -> isocitrate | cytoplasm | 4.2.1.3 | ACO1 | -
citrate to cis-aconitate(3-), cytoplasmic (reversible) | cis-aconitate + H2O -> citrate | cytoplasm | 4.2.1.3 | ACO1 | -
citrate to cis-aconitate(3-), cytoplasmic | citrate -> cis-aconitate + H2O | cytoplasm | 4.2.1.3 | ACO1 | -
chorismate mutase | chorismate -> prephenate | cytoplasm | 5.4.99.5 | ARO7 | -
prephenate dehydratase | H+ + prephenate -> CO2 + H2O + keto-phenylpyruvate | cytoplasm | 4.2.1.51 | PHA2 | -
pyruvate kinase (No1) | ADP + H+ + phosphoenolpyruvate + 1.1973e-06 prot_I2GVU3 -> ATP + pyruvate | cytoplasm | - | PYK2 | -
shikimate kinase (No1) | ATP + shikimate + 0.00018519 prot_I2H3E8 -> 3-phosphoshikimic acid + ADP + H+ | cytoplasm | - | ARO1 | -
3-deoxy-D-arabino-heptulosonate 7-phosphate synthetase (No2) | 2.3742e-05 prot_I2H4K9 + pmet_r_0042 -> 7-phospho-2-dehydro-3-deoxy-D-arabino-heptonic acid + phosphate | cytoplasm | - | ARO3 | -
transketolase 2 (No1) | D-erythrose 4-phosphate + D-xylulose 5-phosphate + 2.851e-06 prot_I2H7T3 -> D-fructose 6-phosphate + glyceraldehyde 3-phosphate | cytoplasm | - | TKL2 | -
phosphofructokinase (No1) | ATP + D-fructose 6-phosphate + 7.7809e-07 prot_I2GZ51 -> ADP + D-fructose 1,6-bisphosphate + H+ | cytoplasm | - | PFK1 | -
fructose-bisphosphatase | D-fructose 1,6-bisphosphate + H2O -> D-fructose 6-phosphate + phosphate | cytoplasm | 3.1.3.11 | FBP1 | -
glucose-6-phosphate isomerase (reversible) (No1) | D-fructose 6-phosphate + 4.2735e-07 prot_I2H8E4 -> D-glucose 6-phosphate | cytoplasm | - | PGI1 | -
phosphoglucomutase | D-glucose 6-phosphate -> D-glucose 1-phosphate | cytoplasm | 5.4.2.2 | PGM2 or PGM1 | -
phosphoglucomutase (reversible) | D-glucose 1-phosphate -> D-glucose 6-phosphate | cytoplasm | 5.4.2.2 | PGM2 or PGM1 | -
glucose-6-phosphate isomerase (No1) | D-glucose 6-phosphate + 2.7778e-07 prot_I2H8E4 -> D-fructose 6-phosphate | cytoplasm | - | PGI1 | -
mannose-6-phosphate isomerase (reversible) (No1) | D-fructose 6-phosphate + 1.9701e-06 prot_I2H4C0 -> D-mannose 6-phosphate | cytoplasm | - | PMI40 | -
mannose-6-phosphate isomerase (No1) | D-mannose 6-phosphate + 1.3889e-05 prot_I2H4C0 -> D-fructose 6-phosphate | cytoplasm | - | PMI40 | -
transaldolase (reversible) (No1) | D-erythrose 4-phosphate + D-fructose 6-phosphate + 1.213e-05 prot_I2GWX7 -> glyceraldehyde 3-phosphate + sedoheptulose 7-phosphate | cytoplasm | - | TAL1 | -
fructose-bisphosphate aldolase (reversible) (No1) | dihydroxyacetone phosphate + glyceraldehyde 3-phosphate + 0.13889 prot_I2H850 -> D-fructose 1,6-bisphosphate | cytoplasm | - | FBA1 | -
fructose-bisphosphate aldolase (No1) | D-fructose 1,6-bisphosphate + 4.3066e-06 prot_I2H850 -> dihydroxyacetone phosphate + glyceraldehyde 3-phosphate | cytoplasm | - | FBA1 | -
glycerol-3-phosphate dehydrogenase (NAD) (No1) | dihydroxyacetone phosphate + H+ + NADH + 7.1225e-07 prot_I2H5H2 -> glycerol 3-phosphate + NAD | cytoplasm | - | GPD2 | -
triose-phosphate isomerase (No1) | dihydroxyacetone phosphate + 5.5556e-07 prot_I2H910 -> glyceraldehyde 3-phosphate | cytoplasm | - | TPI1 | -
transketolase 1 (reversible) (No1) | glyceraldehyde 3-phosphate + sedoheptulose 7-phosphate + 2.851e-06 prot_I2H7T3 -> D-xylulose 5-phosphate + ribose-5-phosphate | cytoplasm | - | TKL2 | -
transketolase 1 (No1) | D-xylulose 5-phosphate + ribose-5-phosphate + 2.851e-06 prot_I2H7T3 -> glyceraldehyde 3-phosphate + sedoheptulose 7-phosphate | cytoplasm | - | TKL2 | -
transketolase 2 (reversible) (No1) | D-fructose 6-phosphate + glyceraldehyde 3-phosphate + 2.851e-06 prot_I2H7T3 -> D-erythrose 4-phosphate + D-xylulose 5-phosphate | cytoplasm | - | TKL2 | -
sedoheptulose 1,7-bisphosphate D-glyceraldehyde-3-phosphate-lyase (reversible) (No1) | D-erythrose 4-phosphate + dihydroxyacetone phosphate + 0.13889 prot_I2H850 -> sedoheptulose 1,7-bisphosphate | cytoplasm | - | FBA1 | -
sedoheptulose bisphosphatase | sedoheptulose 1,7-bisphosphate -> phosphate + sedoheptulose 7-phosphate | cytoplasm | 3.1.3.37 | SHB17 | -
phosphofructokinase (s7p) (No1) | ATP + sedoheptulose 7-phosphate + 7.7809e-07 prot_I2GZ51 -> ADP + H+ + sedoheptulose 1,7-bisphosphate | cytoplasm | - | PFK1 | -
sedoheptulose 1,7-bisphosphate D-glyceraldehyde-3-phosphate-lyase (No1) | sedoheptulose 1,7-bisphosphate + 0.092593 prot_I2H850 -> D-erythrose 4-phosphate + dihydroxyacetone phosphate | cytoplasm | - | FBA1 | -
D-fructose 1-phosphate D-glyceraldehyde-3-phosphate-lyase (reversible) (No1) | D-glyceraldehyde + dihydroxyacetone phosphate + 0.13889 prot_I2H850 -> D-fructose 1-phosphate | cytoplasm | - | FBA1 | -
D-fructose 1-phosphate D-glyceraldehyde-3-phosphate-lyase (No1) | D-fructose 1-phosphate + 4.5687e-05 prot_I2H850 -> D-glyceraldehyde + dihydroxyacetone phosphate | cytoplasm | - | FBA1 | -
ribulose 5-phosphate 3-epimerase (reversible) (No1) | D-xylulose 5-phosphate + 2.1368e-07 prot_I2GZP2 -> D-ribulose 5-phosphate | cytoplasm | - | RPE1 | -
3,4-dihydroxy-2-butanone-4-phosphate synthase (No1) | D-ribulose 5-phosphate + 3.9683e-05 prot_I2GZT4 -> 2-hydroxy-3-oxobutyl phosphate + formate + H+ | cytoplasm | - | RIB3 | -
riboflavin synthase (No1) | 2-hydroxy-3-oxobutyl phosphate + 5-amino-6-(D-ribitylamino)uracil + 0.003655 prot_I2H8L5 -> 6,7-dimethyl-8-(1-D-ribityl)lumazine + 2 H2O + phosphate | cytoplasm | - | RIB4 | -
riboflavin synthase | 2 6,7-dimethyl-8-(1-D-ribityl)lumazine -> 5-amino-6-(D-ribitylamino)uracil + riboflavin | cytoplasm | 2.5.1.9 | RIB5 | -
riboflavin kinase | ATP + riboflavin -> ADP + FMN + H+ | cytoplasm | 2.7.1.26 | FMN1 | -
FMN adenylyltransferase | ATP + FMN + H+ -> diphosphate + FAD | cytoplasm | 2.7.7.2 | FAD1 | -
ribulose 5-phosphate 3-epimerase (No1) | D-ribulose 5-phosphate + 2.1368e-07 prot_I2GZP2 -> D-xylulose 5-phosphate | cytoplasm | - | RPE1 | -
triose-phosphate isomerase (reversible) (No1) | glyceraldehyde 3-phosphate + 1.6633e-08 prot_I2H910 -> dihydroxyacetone phosphate | cytoplasm | - | TPI1 | -
phosphopentomutase (reversible) | ribose-5-phosphate -> alpha-D-ribose 1-phosphate(2-) | cytoplasm | 5.4.2.2, 5.4.2.7 | PGM1 or PGM2 or PRM15 | -
phosphopentomutase | alpha-D-ribose 1-phosphate(2-) -> ribose-5-phosphate | cytoplasm | 5.4.2.2, 5.4.2.7 | PGM1 or PGM2 or PRM15 | -
ribose-5-phosphate isomerase (reversible) | ribose-5-phosphate -> D-ribulose 5-phosphate | cytoplasm | 5.3.1.6 | RKI1 | -
guanosine phosphorylase (reversible) (No1) | alpha-D-ribose 1-phosphate(2-) + guanine + 1.7581e-06 prot_I2H5X6 -> guanosine + phosphate | cytoplasm | - | PNP1 | -
guanosine phosphorylase (No1) | guanosine + phosphate + 4.7081e-06 prot_I2H5X6 -> alpha-D-ribose 1-phosphate(2-) + guanine | cytoplasm | - | PNP1 | -
inosine phosphorylase (reversible) (No1) | alpha-D-ribose 1-phosphate(2-) + hypoxanthine + 2.1872e-06 prot_I2H5X6 -> inosine + phosphate | cytoplasm | - | PNP1 | -
inosine phosphorylase (No1) | inosine + phosphate + 2.3343e-06 prot_I2H5X6 -> alpha-D-ribose 1-phosphate(2-) + hypoxanthine | cytoplasm | - | PNP1 | -
hypoxanthine phosphoribosyltransferase (Hypoxanthine) | hypoxanthine + PRPP -> diphosphate + IMP | cytoplasm | 2.4.2.8 | HPT1 | -
guanine phosphoribosyltransferase | guanine + PRPP -> diphosphate + GMP | cytoplasm | 2.4.2.8 | HPT1 | -
phosphomannomutase (reversible) (No1) | D-mannose 6-phosphate + 2.775e-05 prot_I2H2Y6 -> D-mannose 1-phosphate | cytoplasm | - | SEC53 | -
mannose-1-phosphate guanylyltransferase | D-mannose 1-phosphate + GTP + H+ -> diphosphate + GDP-alpha-D-mannose | cytoplasm | 2.7.7.13 | PSA1 | -
phosphomannomutase (No1) | D-mannose 1-phosphate + 6.3131e-05 prot_I2H2Y6 -> D-mannose 6-phosphate | cytoplasm | - | SEC53 | -
phosphoglycerate mutase (reversible) (No2) | 5.2411e-07 prot_I2H153 + pmet_r_0893_REV -> 3-phosphonato-D-glycerate(3-) | cytoplasm | - | GPM1 | -
phosphoglycerate mutase (No2) | 5.2411e-07 prot_I2H153 + pmet_r_0893 -> 2-phospho-D-glyceric acid | cytoplasm | - | GPM1 | -
phosphoribosylpyrophosphate amidotransferase (No1) | H2O + L-glutamine + PRPP + 0.0023148 prot_I2H288 -> 5-phosphoribosylamine + diphosphate + L-glutamate | cytoplasm | - | ADE4 | -
aldehyde dehydrogenase (2-methylbutanol, NAD) (No1) | 2-methylbutanal + H+ + NADH + 8.0515e-06 prot_I2H3Z8 -> 2-methylbutanol + NAD | cytoplasm | - | SFA1 | -
L-aminoadipate-semialdehyde dehydrogenase (NADPH) | ATP + H+ + L-2-aminoadipate + NADPH -> AMP + diphosphate + L-allysine + NADP(+) | cytoplasm | 1.2.1.31, 1.2.1.95, 2.7.8.7 | LYS2 and LYS5 | -
aldehyde dehydrogenase (isoamyl alcohol, NAD) (No1) | 3-methylbutanal + H+ + NADH + 8.0515e-06 prot_I2H3Z8 -> isoamylol + NAD | cytoplasm | - | SFA1 | -
3-isopropylmalate dehydratase (No1) | (2R,3S)-3-isopropylmalate + 2.9965e-05 prot_I2GX39 -> 2-isopropylmaleic acid + H2O | cytoplasm | - | LEU1 | -
acetyl-CoA C-acetyltransferase | 2 acetyl-CoA -> acetoacetyl-CoA + CoA | cytoplasm | 2.3.1.9 | ERG10 | -
acetyl-CoA C-acetyltransferase (reversible) | acetoacetyl-CoA + CoA -> 2 acetyl-CoA | cytoplasm | 2.3.1.9 | ERG10 | -
acetyl-CoA carboxylase, reaction | acetyl-CoA + ATP + bicarbonate -> ADP + H+ + malonyl-CoA + phosphate | cytoplasm | 6.3.4.14 | BPL1 and ACC1 | -
hydroxymethylglutaryl CoA synthase (No1) | acetoacetyl-CoA + acetyl-CoA + H2O + 8.33334e-06 prot_I2H7E2 -> 3-hydroxy-3-methylglutaryl-CoA + CoA + H+ | cytoplasm | - | ERG13 | -
hydroxymethylglutaryl CoA reductase (No1) | 3-hydroxy-3-methylglutaryl-CoA + 2 H+ + 2 NADPH + 1.15741e-05 prot_I2H574 -> (R)-mevalonate + CoA + 2 NADP(+) | cytoplasm | - | HMG1 | -
mevalonate kinase (atp) (No1) | (R)-mevalonate + ATP + 1.2684e-05 prot_I2H2M4 -> (R)-5-phosphomevalonic acid + ADP + H+ | cytoplasm | - | ERG12 | -
phosphomevalonate kinase (No1) | (R)-5-phosphomevalonic acid + ATP + 2.7233e-05 prot_I2GYI4 -> (R)-5-diphosphomevalonic acid + ADP | cytoplasm | - | ERG8 | -
mevalonate pyrophoshate decarboxylase (No1) | (R)-5-diphosphomevalonic acid + ATP + 5.6689e-05 prot_I2H6F6 -> ADP + CO2 + isopentenyl diphosphate + phosphate | cytoplasm | - | MVD1 | -
dimethylallyltranstransferase | isopentenyl diphosphate + prenyl diphosphate(3-) -> diphosphate + geranyl diphosphate | cytoplasm | 2.5.1.1, 2.5.1.10 | ERG20 | -
geranyltranstransferase | geranyl diphosphate + isopentenyl diphosphate -> farnesyl diphosphate + diphosphate | cytoplasm | 2.5.1.1, 2.5.1.10 | ERG20 | -
farnesyltranstransferase | farnesyl diphosphate + isopentenyl diphosphate -> geranylgeranyl diphosphate + diphosphate | cytoplasm | 2.5.1.-, 2.5.1.1, 2.5.1.10, 2.5.1.29 | BTS1 | -
squalene synthase | 2 farnesyl diphosphate + H+ + NADPH -> 2 diphosphate + NADP(+) + squalene | cytoplasm | 2.5.1.21 | ERG9 | -
isopentenyl-diphosphate D-isomerase | isopentenyl diphosphate -> prenyl diphosphate(3-) | cytoplasm | 5.3.3.2 | IDI1 | -
isopentenyl-diphosphate D-isomerase (reversible) | prenyl diphosphate(3-) -> isopentenyl diphosphate | cytoplasm | 5.3.3.2 | IDI1 | -
mevalonate kinase (ctp) (No1) | (R)-mevalonate + CTP + 1.2684e-05 prot_I2H2M4 -> (R)-5-phosphomevalonic acid + CDP + H+ | cytoplasm | - | ERG12 | -
nucleoside diphosphate kinase (No1) | ATP + CDP + 1.3323e-07 prot_I2GUT2 -> ADP + CTP | cytoplasm | - | YNK1 | -
mevalonate kinase (gtp) (No1) | (R)-mevalonate + GTP + 1.2684e-05 prot_I2H2M4 -> (R)-5-phosphomevalonic acid + GDP + H+ | cytoplasm | - | ERG12 | -
mevalonate kinase (UTP) (No1) | (R)-mevalonate + UTP + 1.2684e-05 prot_I2H2M4 -> (R)-5-phosphomevalonic acid + H+ + UDP | cytoplasm | - | ERG12 | -
4-hydroxy-L-threonine synthase | 4-(phosphonooxy)-L-threonine + H2O -> 4-hydroxy-L-threonine + phosphate | cytoplasm | 4.2.3.1 | THR4 | -
acetyl-CoA C-acyltransferase (palmitoyl-CoA) | 3-oxooctadecanoyl-CoA + CoA -> acetyl-CoA + palmitoyl-CoA | peroxisome | 2.3.1.16 | POT1 | -
citrate synthase, peroxisomal | acetyl-CoA + H2O + oxaloacetate -> citrate + CoA + H+ | peroxisome | 2.3.3.16 | CIT2 | -
malate synthase (No1) | acetyl-CoA [peroxisome] + glyoxylate [peroxisome] + H2O [peroxisome] + 9.992e-06 prot_I2GXW6 [cytoplasm] -> (S)-malate [peroxisome] + CoA [peroxisome] + H+ [peroxisome] | several | - | MLS1 | -
malate dehydrogenase, peroxisomal (No1) | (S)-malate [peroxisome] + NAD [peroxisome] + 1.5432e-05 prot_I2H037 [cytoplasm] -> H+ [peroxisome] + NADH [peroxisome] + oxaloacetate [peroxisome] | several | - | MDH3 | -
aspartate transaminase (reversible) (No1) | L-glutamate [peroxisome] + oxaloacetate [peroxisome] + 4.8393e-07 prot_I2H048 [cytoplasm] -> 2-oxoglutarate [peroxisome] + L-aspartate [peroxisome] | several | - | AAT2 | -
aspartate transaminase (No1) | 2-oxoglutarate [peroxisome] + L-aspartate [peroxisome] + 8.6266e-07 prot_I2H048 [cytoplasm] -> L-glutamate [peroxisome] + oxaloacetate [peroxisome] | several | - | AAT2 | -
tyrosine transaminase (No1) | 3-(4-hydroxyphenyl)pyruvate [peroxisome] + L-glutamate [peroxisome] + 1.9841e-05 prot_I2H048 [cytoplasm] -> 2-oxoglutarate [peroxisome] + L-tyrosine [peroxisome] | several | - | AAT2 | -
L-erythro-4-hydroxyglutamate:2-oxoglutarate aminotransferase (No1) | 2-oxoglutarate [peroxisome] + erythro-4-hydroxy-L-glutamic acid [peroxisome] + 8.6266e-07 prot_I2H048 [cytoplasm] -> 4-hydroxy-2-oxoglutarate [peroxisome] + L-glutamate [peroxisome] | several | - | AAT2 | -
malate dehydrogenase, peroxisomal (reversible) (No1) | H+ [peroxisome] + NADH [peroxisome] + oxaloacetate [peroxisome] + 6.101e-08 prot_I2H037 [cytoplasm] -> (S)-malate [peroxisome] + NAD [peroxisome] | several | - | MDH3 | -
acyl-CoA oxidase (hexadecanoyl-CoA) | oxygen + palmitoyl-CoA -> hexadec-2-enoyl-CoA + hydrogen peroxide | peroxisome | 1.3.3.6 | POX1 | -
peroxisomal acyl-CoA thioesterase | H2O + palmitoyl-CoA -> CoA + H+ + palmitate | peroxisome | 3.1.2.2 | TES1 | -
acetyl-CoA C-acyltransferase (tetracosanoyl-CoA) | 3-oxohexacosanoyl-CoA + CoA -> acetyl-CoA + tetracosanoyl-CoA | peroxisome | 2.3.1.16 | POT1 | -
acyl-CoA oxidase (tetracosanoyl-CoA) | oxygen + tetracosanoyl-CoA -> hydrogen peroxide + trans-tetracos-2-enoyl-CoA | peroxisome | 1.3.3.6 | POX1 | -